Galactose metabolism in Nothoprocta perdicaria

Class: Carbohydrate metabolism. Proteins placed by automatic annotation (unreviewed entries).

Member: UDP-glucose 4-epimerase (EC 5.1.3.2); UDP-N-acetylglucosamine 4-epimerase (EC 5.1.3.7). Genes: GALE (A0A8C7EEV0)
  UDP-alpha-D-glucose = UDP-alpha-D-galactose [RHEA:22168]
  UDP-N-acetyl-alpha-D-glucosamine = UDP-N-acetyl-alpha-D-galactosamine [RHEA:20517]
Member: aldose 1-epimerase (EC 5.1.3.3). Genes: ENSNPEG00000016080.1 (A0A8C7A422)
  alpha-D-galactose = beta-D-galactose [RHEA:28675]
Other members. Genes: ENSNPEG00000004860.1 (A0A8C7EAW3)
